Path2Models BMID000000141431: Phenylalanine, tyrosine and tryptophan biosynthesis
Organism: Selaginella moellendorffii
31 reactions and 44 genes.
The model assigns no subsystems; reactions are grouped by the KEGG pathway of their KEGG reaction, so a group may be only a fragment of its pathway. Arrows are two-way because the pipeline did not curate directions.

reaction | equation | compartment | EC | gene rule | PMID
L-tyrosine:2-oxoglutarate aminotransferase | 2-oxoglutarate + L-tyrosine zwitterion <-> 3-(4-hydroxyphenyl)pyruvate + L-glutamate | intracellular | 2.6.1.1, 2.6.1.5, 2.6.1.57, 2.6.1.9 | LOC9652987 [SELMODRAFT_139117] or LOC9635670 [SELMODRAFT_143343] or LOC9637316 [SELMODRAFT_173087] or LOC9628976 [SELMODRAFT_184818] or LOC9647278 [SELMODRAFT_235954] or LOC9630707 [SELMODRAFT_403682] or LOC9659629 [SELMODRAFT_83150] or LOC9641124 [SELMODRAFT_163467] or LOC9631835 [SELMODRAFT_86787] | -
L-Tyrosine:oxygen oxidoreductase (deaminating) | H(+) + H2O + dioxygen + L-tyrosine zwitterion <-> H(+) + NH4(+) + 3-(4-hydroxyphenyl)pyruvate + hydrogen peroxide | intracellular | 1.4.3.2 | LOC9652987 [SELMODRAFT_139117] or LOC9641124 [SELMODRAFT_163467] or LOC9637316 [SELMODRAFT_173087] or LOC9628976 [SELMODRAFT_184818] or LOC9647278 [SELMODRAFT_235954] or LOC9630707 [SELMODRAFT_403682] or LOC9659629 [SELMODRAFT_83150] or LOC9631835 [SELMODRAFT_86787] | -
L-tyrosine:pyruvate aminotransferase | pyruvate + L-tyrosine zwitterion <-> 3-(4-hydroxyphenyl)pyruvate + L-alanine zwitterion | intracellular | 2.6.1.58 | LOC9652987 [SELMODRAFT_139117] or LOC9641124 [SELMODRAFT_163467] or LOC9637316 [SELMODRAFT_173087] or LOC9628976 [SELMODRAFT_184818] or LOC9647278 [SELMODRAFT_235954] or LOC9630707 [SELMODRAFT_403682] or LOC9659629 [SELMODRAFT_83150] or LOC9631835 [SELMODRAFT_86787] | -
L-phenylalanine:pyruvate aminotransferase | pyruvate + L-phenylalanine <-> keto-phenylpyruvate + L-alanine zwitterion | intracellular | 2.6.1.58 | LOC9652987 [SELMODRAFT_139117] or LOC9641124 [SELMODRAFT_163467] or LOC9637316 [SELMODRAFT_173087] or LOC9628976 [SELMODRAFT_184818] or LOC9647278 [SELMODRAFT_235954] or LOC9630707 [SELMODRAFT_403682] or LOC9659629 [SELMODRAFT_83150] or LOC9631835 [SELMODRAFT_86787] | -
L-Phenylalanine:2-oxoglutarate aminotransferase | 2-oxoglutarate + L-phenylalanine <-> keto-phenylpyruvate + L-glutamate | intracellular | 2.6.1.1, 2.6.1.24, 2.6.1.42, 2.6.1.5, 2.6.1.57, 2.6.1.58, 2.6.1.60, 2.6.1.7, 2.6.1.9 | LOC9641124 [SELMODRAFT_163467] or LOC9631835 [SELMODRAFT_86787] or LOC9652987 [SELMODRAFT_139117] or LOC9635670 [SELMODRAFT_143343] or LOC9637316 [SELMODRAFT_173087] or LOC9628976 [SELMODRAFT_184818] or LOC9647278 [SELMODRAFT_235954] or LOC9630707 [SELMODRAFT_403682] or LOC9659629 [SELMODRAFT_83150] | -
Chorismate pyruvate-lyase (amino-accepting) | H(+) + anthranilate + pyruvate + L-glutamate <-> chorismate(2-) + L-glutamine zwitterion | intracellular | 4.1.3.27 | LOC9647816 [SELMODRAFT_114887] or LOC9653813 [SELMODRAFT_122876] or LOC9658362 [SELMODRAFT_414586] or LOC9643763 [SELMODRAFT_79368] | -
5-O-(1-Carboxyvinyl)-3-phosphoshikimate phosphate-lyase (chorismate-forming) | chorismate(2-) + phosphate <-> 5-O-(1-carboxylatovinyl)-3-phosphonatoshikimate | intracellular | 4.2.3.5 | SELMODRAFT_173197 | -
Phosphoenolpyruvate:3-phosphoshikimate 5-O-(1-carboxyvinyl)-transferase | 3-phosphoshikimate + phosphoenolpyruvate <-> 5-O-(1-carboxylatovinyl)-3-phosphonatoshikimate + phosphate | intracellular | 2.5.1.19 | LOC9652234 [SELMODRAFT_162776] or LOC9650173 [SELMODRAFT_270937] | -
chorismate pyruvate-lyase (amino-accepting; anthranilate-forming) | H(+) + anthranilate + H2O + pyruvate <-> NH4(+) + chorismate(2-) | intracellular | 4.1.3.27 | LOC9647816 [SELMODRAFT_114887] or LOC9653813 [SELMODRAFT_122876] or LOC9658362 [SELMODRAFT_414586] or LOC9643763 [SELMODRAFT_79368] | -
Chorismate pyruvatemutase | chorismate(2-) <-> prephenate | intracellular | 5.4.99.5 | LOC9658503 [SELMODRAFT_83369] | -
prephenate hydro-lyase (decarboxylating; phenylpyruvate-forming) | H(+) + prephenate <-> CO(2) + H2O + keto-phenylpyruvate | intracellular | 1.3.1.12, 4.2.1.51, 4.2.1.91 | LOC9643858 [SELMODRAFT_118675] or LOC9628908 [SELMODRAFT_129176] or LOC9654865 [SELMODRAFT_142600] or LOC9637119 [SELMODRAFT_184687] or LOC9632392 [SELMODRAFT_2403] or LOC9640233 [SELMODRAFT_95583] | -
1-(2-Carboxyphenylamino)-1-deoxy-D-ribulose-5-phosphate carboxy-lyase(cyclizing) | H(+) + 1-(2-carboxylatophenylamino)-1-deoxy-D-ribulose 5-phosphate(3-) <-> CO(2) + H2O + (1S,2R)-1-C-(indol-3-yl)glycerol 3-phosphate(2-) | intracellular | 4.1.1.48 | LOC9653384 [SELMODRAFT_234829] or LOC9657390 [SELMODRAFT_267738] or LOC9650564 [SELMODRAFT_451470] | -
L-serine hydro-lyase [adding 1-C-(indol-3-yl)glycerol 3-phosphate; L-tryptophan and glyceraldehyde-3-phosphate-forming] | H2O + D-glyceraldehyde 3-phosphate + L-tryptophan zwitterion <-> L-serine + (1S,2R)-1-C-(indol-3-yl)glycerol 3-phosphate(2-) | intracellular | 4.2.1.20 | LOC9636480 [SELMODRAFT_101603] or LOC9643925 [SELMODRAFT_156443] or LOC9660903 [SELMODRAFT_179455] or LOC9651065 [SELMODRAFT_270960] or LOC9643468 [SELMODRAFT_80089] or LOC9652805 [SELMODRAFT_85784] | -
(1S,2R)-1-C-(indol-3-yl)glycerol 3-phosphate D-glyceraldehyde-3-phosphate-lyase | indole + D-glyceraldehyde 3-phosphate <-> (1S,2R)-1-C-(indol-3-yl)glycerol 3-phosphate(2-) | intracellular | 4.1.2.8, 4.2.1.20 | LOC9643925 [SELMODRAFT_156443] or LOC9651065 [SELMODRAFT_270960] | -
L-serine hydro-lyase (adding indole; L-tryptophan-forming) | H2O + L-tryptophan zwitterion <-> indole + L-serine | intracellular | 4.2.1.122, 4.2.1.20 | LOC9636480 [SELMODRAFT_101603] or LOC9660903 [SELMODRAFT_179455] or LOC9643468 [SELMODRAFT_80089] or LOC9652805 [SELMODRAFT_85784] or LOC9643925 [SELMODRAFT_156443] or LOC9651065 [SELMODRAFT_270960] | -
L-arogenate hydro-lyase (decarboxylating; L-phenylalanine-forming) | H(+) + L-arogenate(1-) <-> CO(2) + H2O + L-phenylalanine | intracellular | 4.2.1.51, 4.2.1.91 | LOC9643858 [SELMODRAFT_118675] or LOC9628908 [SELMODRAFT_129176] or LOC9654865 [SELMODRAFT_142600] or LOC9637119 [SELMODRAFT_184687] or LOC9632392 [SELMODRAFT_2403] or LOC9640233 [SELMODRAFT_95583] | -
L-arogenate:NADP+ oxidoreductase | CO(2) + NADPH + L-tyrosine zwitterion <-> NADP(+) + L-arogenate(1-) | intracellular | 1.3.1.43, 1.3.1.78, 1.3.1.79 | LOC9642993 [SELMODRAFT_147857] | -
L-arogenate:2-oxoglutarate aminotransferase | oxaloacetate + L-arogenate(1-) <-> L-aspartate(1-) + prephenate | intracellular | 2.6.1.57, 2.6.1.78 | LOC9635670 [SELMODRAFT_143343] | -
L-arogenate:2-oxoglutarate aminotransferase | 2-oxoglutarate + L-arogenate(1-) <-> prephenate + L-glutamate | intracellular | 2.6.1.79 | LOC9635670 [SELMODRAFT_143343] | -
L-arogenate:NAD+ oxidoreductase | NADH(2-) + CO(2) + L-tyrosine zwitterion <-> L-arogenate(1-) + NAD(+) | intracellular | 1.3.1.43, 1.3.1.79 | LOC9642993 [SELMODRAFT_147857] | -
L-phenylalanine:NAD+ oxidoreductase (deaminating) | H2O + NAD(+) + L-phenylalanine <-> H(+) + NADH(2-) + NH4(+) + keto-phenylpyruvate | intracellular | 1.4.1.20, 1.4.1.9 | LOC9652987 [SELMODRAFT_139117] or LOC9641124 [SELMODRAFT_163467] or LOC9637316 [SELMODRAFT_173087] or LOC9628976 [SELMODRAFT_184818] or LOC9647278 [SELMODRAFT_235954] or LOC9630707 [SELMODRAFT_403682] or LOC9659629 [SELMODRAFT_83150] or LOC9631835 [SELMODRAFT_86787] | -
shikimate:NAD+ 3-oxidoreductase | H(+) + NADH(2-) + 3-Dehydroshikimate <-> shikimate + NAD(+) | intracellular | 1.1.1.-, 1.1.1.25, 1.1.1.282 | LOC9631017 [SELMODRAFT_269650] | -
ATP:shikimate 3-phosphotransferase | H(+) + 3-phosphoshikimate + ADP <-> ATP + shikimate | intracellular | 2.7.1.71 | LOC9632692 [SELMODRAFT_147242] or LOC9650114 [SELMODRAFT_169767] or LOC9631946 [SELMODRAFT_411357] | -
Shikimate:NADP+ 3-oxidoreductase | H(+) + NADPH + 3-Dehydroshikimate <-> NADP(+) + shikimate | intracellular | 1.1.1.25, 1.1.1.282 | LOC9631017 [SELMODRAFT_269650] | -
Shikimate:pyrroloquinoline-quinone 3-oxidoreductase | 3-Dehydroshikimate + pyrroloquinoline quinol(3-) <-> pyrroloquinoline quinone + shikimate | intracellular | 1.1.5.8, 1.1.99.25 | LOC9631017 [SELMODRAFT_269650] | -
L-Phenylalanine:oxygen oxidoreductase (deaminating) | H2O + dioxygen + L-phenylalanine <-> NH4(+) + keto-phenylpyruvate + hydrogen peroxide | intracellular | 1.4.3.2 | LOC9652987 [SELMODRAFT_139117] or LOC9641124 [SELMODRAFT_163467] or LOC9637316 [SELMODRAFT_173087] or LOC9628976 [SELMODRAFT_184818] or LOC9647278 [SELMODRAFT_235954] or LOC9630707 [SELMODRAFT_403682] or LOC9659629 [SELMODRAFT_83150] or LOC9631835 [SELMODRAFT_86787] | -
Phosphoenolpyruvate:D-erythrose-4-phosphate C-(1-carboxyvinyl)transferase (phosphate hydrolysing, 2-carboxy-2-oxoethyl-forming) | H2O + D-erythrose 4-phosphate(2-) + phosphoenolpyruvate <-> 7-phospho-2-dehydro-3-deoxy-D-arabino-heptonate + phosphate | intracellular | 2.5.1.54, 4.1.2.15 | LOC9658418 [SELMODRAFT_174150] or LOC9659125 [SELMODRAFT_185647] | -
2-Dehydro-3-deoxy-D-arabino-heptonate 7-phosphate phosphate-lyase (cyclyzing) | (-)-3-dehydroquinate + phosphate <-> 7-phospho-2-dehydro-3-deoxy-D-arabino-heptonate | intracellular | 4.2.3.4, 4.6.1.3 | LOC9643825 [SELMODRAFT_118982] or LOC9631536 [SELMODRAFT_131934] | -
N-(5-Phospho-D-ribosyl)anthranilate:pyrophosphate phosphoribosyl-transferase | anthranilate + 5-phosphoribosyl diphosphate <-> diphosphate(3-) + N-(5-phosphonato-beta-D-ribosyl)anthranilate | intracellular | 2.4.2.18 | LOC9659327 [SELMODRAFT_425447] | -
N-(5-Phospho-beta-D-ribosyl)anthranilate ketol-isomerase | N-(5-phosphonato-beta-D-ribosyl)anthranilate <-> 1-(2-carboxylatophenylamino)-1-deoxy-D-ribulose 5-phosphate(3-) | intracellular | 5.3.1.24 | LOC9657854 [SELMODRAFT_67644] or LOC9641814 [SELMODRAFT_95048] | -
3-Dehydroquinate hydro-lyase | H2O + 3-Dehydroshikimate <-> (-)-3-dehydroquinate | intracellular | 4.2.1.10 | LOC9631017 [SELMODRAFT_269650] | -